MAPK signaling pathway - yeast in Ogataea polymorpha
Subsystem of HOMOLOGY (hanpo-GEM), a genome-scale metabolic model of Ogataea polymorpha. It holds 30 reactions and 13 genes.

- UDP-D-glucose [cytoplasm] => (1->3)-beta-D-glucan [cell envelope] + H+ [cytoplasm] + UDP [cytoplasm]. 1,3-beta-glucan synthase (EC 2.4.1.34), encoded by Hanpo2_15687 or Hanpo2_75503 or Hanpo2_93573 or Hanpo2_15687 or Hanpo2_75503 or Hanpo2_93573 or Hanpo2_15687 or Hanpo2_75503 or (Hanpo2_93573 and Hanpo2_85337) or Hanpo2_87824. Included by getModelFromHomology
- 2 hydrogen peroxide => 2 H2O + oxygen in the cytoplasm. catalase (EC 1.11.1.6), encoded by Hanpo2_95533. Included by getModelFromHomology
- 2 hydrogen peroxide => 2 H2O + oxygen in the peroxisome. catalase (EC 1.11.1.6), encoded by Hanpo2_95533. Included by getModelFromHomology
- dihydroxyacetone phosphate + H+ + NADH => glycerol 3-phosphate + NAD in the cytoplasm. glycerol-3-phosphate dehydrogenase (NAD) (EC 1.1.1.8), encoded by Hanpo2_16566 or Hanpo2_16566. Included by getModelFromHomology
- dihydroxyacetone phosphate + H+ + NADH => glycerol 3-phosphate + NAD in the mitochondrion. glycerol-3-phosphate dehydrogenase (NAD) (EC 1.1.1.8), encoded by Hanpo2_16566. Included by getModelFromHomology
- H+ + methylglyoxal + NADPH => (S)-lactaldehyde + NADP(+) in the cytoplasm. L-lactaldehyde:NADP+ 1-oxidoreductase (EC 1.1.1.-, 1.1.1.21, 1.1.1.265, 1.1.1.283), encoded by Hanpo2_15624 or Hanpo2_17034 or Hanpo2_86569. Included by getModelFromHomology
- ATP + 1-phosphatidyl-1D-myo-inositol (1-16:0, 2-16:1) => H+ + ADP + 1-phosphatidyl-1D-myo-inositol 4-phosphate (1-16:0, 2-16:1) in the cell envelope. phosphatidylinositol 4-kinase (1-16:0, 2-16:1), cell envelope (EC 2.7.1.67), encoded by Hanpo2_13110 or Hanpo2_17481. Included by getModelFromHomology
- ATP + 1-phosphatidyl-1D-myo-inositol 4-phosphate (1-16:0, 2-16:1) => H+ + ADP + 1-phosphatidyl-1D-myo-inositol 4,5-bisphosphate (1-16:0, 2-16:1) in the cell envelope. PI 4-P 5-kinase (1-16:0, 2-16:1), cell envelope (EC 2.7.1.68), encoded by Hanpo2_45305. Included by getModelFromHomology
- ATP + 1-phosphatidyl-1D-myo-inositol (1-16:1, 2-16:1) => H+ + ADP + 1-phosphatidyl-1D-myo-inositol 4-phosphate (1-16:1, 2-16:1) in the cell envelope. phosphatidylinositol 4-kinase (1-16:1, 2-16:1), cell envelope (EC 2.7.1.67), encoded by Hanpo2_13110 or Hanpo2_17481. Included by getModelFromHomology
- ATP + 1-phosphatidyl-1D-myo-inositol 4-phosphate (1-16:1, 2-16:1) => H+ + ADP + 1-phosphatidyl-1D-myo-inositol 4,5-bisphosphate (1-16:1, 2-16:1) in the cell envelope. PI 4-P 5-kinase (1-16:1, 2-16:1), cell envelope (EC 2.7.1.68), encoded by Hanpo2_45305. Included by getModelFromHomology
- ATP + 1-phosphatidyl-1D-myo-inositol (1-18:0, 2-16:1) => H+ + ADP + 1-phosphatidyl-1D-myo-inositol 4-phosphate (1-18:0, 2-16:1) in the cell envelope. phosphatidylinositol 4-kinase (1-18:0, 2-16:1), cell envelope (EC 2.7.1.67), encoded by Hanpo2_13110 or Hanpo2_17481. Included by getModelFromHomology
- ATP + 1-phosphatidyl-1D-myo-inositol 4-phosphate (1-18:0, 2-16:1) => H+ + ADP + 1-phosphatidyl-1D-myo-inositol 4,5-bisphosphate (1-18:0, 2-16:1) in the cell envelope. PI 4-P 5-kinase (1-18:0, 2-16:1), cell envelope (EC 2.7.1.68), encoded by Hanpo2_45305. Included by getModelFromHomology
- ATP + 1-phosphatidyl-1D-myo-inositol (1-18:1, 2-16:1) => H+ + ADP + 1-phosphatidyl-1D-myo-inositol 4-phosphate (1-18:1, 2-16:1) in the cell envelope. phosphatidylinositol 4-kinase (1-18:1, 2-16:1), cell envelope (EC 2.7.1.67), encoded by Hanpo2_13110 or Hanpo2_17481. Included by getModelFromHomology
- ATP + 1-phosphatidyl-1D-myo-inositol 4-phosphate (1-18:1, 2-16:1) => H+ + ADP + 1-phosphatidyl-1D-myo-inositol 4,5-bisphosphate (1-18:1, 2-16:1) in the cell envelope. PI 4-P 5-kinase (1-18:1, 2-16:1), cell envelope (EC 2.7.1.68), encoded by Hanpo2_45305. Included by getModelFromHomology
- ATP + 1-phosphatidyl-1D-myo-inositol (1-16:0, 2-18:1) => H+ + ADP + 1-phosphatidyl-1D-myo-inositol 4-phosphate (1-16:0, 2-18:1) in the cell envelope. phosphatidylinositol 4-kinase (1-16:0, 2-18:1), cell envelope (EC 2.7.1.67), encoded by Hanpo2_13110 or Hanpo2_17481. Included by getModelFromHomology
- ATP + 1-phosphatidyl-1D-myo-inositol 4-phosphate (1-16:0, 2-18:1) => H+ + ADP + 1-phosphatidyl-1D-myo-inositol 4,5-bisphosphate (1-16:0, 2-18:1) in the cell envelope. PI 4-P 5-kinase (1-16:0, 2-18:1), cell envelope (EC 2.7.1.68), encoded by Hanpo2_45305. Included by getModelFromHomology
- ATP + 1-phosphatidyl-1D-myo-inositol (1-16:1, 2-18:1) => H+ + ADP + 1-phosphatidyl-1D-myo-inositol 4-phosphate (1-16:1, 2-18:1) in the cell envelope. phosphatidylinositol 4-kinase (1-16:1, 2-18:1), cell envelope (EC 2.7.1.67), encoded by Hanpo2_13110 or Hanpo2_17481. Included by getModelFromHomology
- ATP + 1-phosphatidyl-1D-myo-inositol 4-phosphate (1-16:1, 2-18:1) => H+ + ADP + 1-phosphatidyl-1D-myo-inositol 4,5-bisphosphate (1-16:1, 2-18:1) in the cell envelope. PI 4-P 5-kinase (1-16:1, 2-18:1), cell envelope (EC 2.7.1.68), encoded by Hanpo2_45305. Included by getModelFromHomology
- ATP + 1-phosphatidyl-1D-myo-inositol (1-18:0, 2-18:1) => H+ + ADP + 1-phosphatidyl-1D-myo-inositol 4-phosphate (1-18:0, 2-18:1) in the cell envelope. phosphatidylinositol 4-kinase (1-18:0, 2-18:1), cell envelope (EC 2.7.1.67), encoded by Hanpo2_13110 or Hanpo2_17481. Included by getModelFromHomology
- ATP + 1-phosphatidyl-1D-myo-inositol 4-phosphate (1-18:0, 2-18:1) => H+ + ADP + 1-phosphatidyl-1D-myo-inositol 4,5-bisphosphate (1-18:0, 2-18:1) in the cell envelope. PI 4-P 5-kinase (1-18:0, 2-18:1), cell envelope (EC 2.7.1.68), encoded by Hanpo2_45305. Included by getModelFromHomology
- ATP + 1-phosphatidyl-1D-myo-inositol (1-18:1, 2-18:1) => H+ + ADP + 1-phosphatidyl-1D-myo-inositol 4-phosphate (1-18:1, 2-18:1) in the cell envelope. phosphatidylinositol 4-kinase (1-18:1, 2-18:1), cell envelope (EC 2.7.1.67), encoded by Hanpo2_13110 or Hanpo2_17481. Included by getModelFromHomology
- ATP + 1-phosphatidyl-1D-myo-inositol 4-phosphate (1-18:1, 2-18:1) => H+ + ADP + 1-phosphatidyl-1D-myo-inositol 4,5-bisphosphate (1-18:1, 2-18:1) in the cell envelope. PI 4-P 5-kinase (1-18:1, 2-18:1), cell envelope (EC 2.7.1.68), encoded by Hanpo2_45305. Included by getModelFromHomology
- ATP + 1-phosphatidyl-1D-myo-inositol 4-phosphate (1-16:0, 2-16:1) => ADP + H+ + 1-phosphatidyl-1D-myo-inositol 4,5-bisphosphate (1-16:0, 2-16:1) in the nucleus. PI 4-P 5-kinase (1-16:0, 2-16:1), nucleus (EC 2.7.1.68), encoded by Hanpo2_45305. Included by getModelFromHomology
- ATP + 1-phosphatidyl-1D-myo-inositol 4-phosphate (1-16:1, 2-16:1) => ADP + H+ + 1-phosphatidyl-1D-myo-inositol 4,5-bisphosphate (1-16:1, 2-16:1) in the nucleus. PI 4-P 5-kinase (1-16:1, 2-16:1), nucleus (EC 2.7.1.68), encoded by Hanpo2_45305. Included by getModelFromHomology
- ATP + 1-phosphatidyl-1D-myo-inositol 4-phosphate (1-18:0, 2-16:1) => ADP + H+ + 1-phosphatidyl-1D-myo-inositol 4,5-bisphosphate (1-18:0, 2-16:1) in the nucleus. PI 4-P 5-kinase (1-18:0, 2-16:1), nucleus (EC 2.7.1.68), encoded by Hanpo2_45305. Included by getModelFromHomology
- ATP + 1-phosphatidyl-1D-myo-inositol 4-phosphate (1-18:1, 2-16:1) => ADP + H+ + 1-phosphatidyl-1D-myo-inositol 4,5-bisphosphate (1-18:1, 2-16:1) in the nucleus. PI 4-P 5-kinase (1-18:1, 2-16:1), nucleus (EC 2.7.1.68), encoded by Hanpo2_45305. Included by getModelFromHomology
- ATP + 1-phosphatidyl-1D-myo-inositol 4-phosphate (1-16:0, 2-18:1) => ADP + H+ + 1-phosphatidyl-1D-myo-inositol 4,5-bisphosphate (1-16:0, 2-18:1) in the nucleus. PI 4-P 5-kinase (1-16:0, 2-18:1), nucleus (EC 2.7.1.68), encoded by Hanpo2_45305. Included by getModelFromHomology
- ATP + 1-phosphatidyl-1D-myo-inositol 4-phosphate (1-16:1, 2-18:1) => ADP + H+ + 1-phosphatidyl-1D-myo-inositol 4,5-bisphosphate (1-16:1, 2-18:1) in the nucleus. PI 4-P 5-kinase (1-16:1, 2-18:1), nucleus (EC 2.7.1.68), encoded by Hanpo2_45305. Included by getModelFromHomology
- ATP + 1-phosphatidyl-1D-myo-inositol 4-phosphate (1-18:0, 2-18:1) => ADP + H+ + 1-phosphatidyl-1D-myo-inositol 4,5-bisphosphate (1-18:0, 2-18:1) in the nucleus. PI 4-P 5-kinase (1-18:0, 2-18:1), nucleus (EC 2.7.1.68), encoded by Hanpo2_45305. Included by getModelFromHomology
- ATP + 1-phosphatidyl-1D-myo-inositol 4-phosphate (1-18:1, 2-18:1) => ADP + H+ + 1-phosphatidyl-1D-myo-inositol 4,5-bisphosphate (1-18:1, 2-18:1) in the nucleus. PI 4-P 5-kinase (1-18:1, 2-18:1), nucleus (EC 2.7.1.68), encoded by Hanpo2_45305. Included by getModelFromHomology

Genes: Hanpo2_15687, Hanpo2_75503, Hanpo2_93573, Hanpo2_85337, Hanpo2_87824, Hanpo2_95533, Hanpo2_16566, Hanpo2_15624, Hanpo2_17034, Hanpo2_86569, Hanpo2_13110, Hanpo2_17481, Hanpo2_45305